Pyruvate metabolism in Lachnospiraceae nov ERR2221369
Subsystem of AGORA2 Lachnospiraceae nov ERR2221369, a genome-scale metabolic model of Lachnospiraceae nov ERR2221369, version 2.01. It holds 19 reactions and 22 genes.
Reactions are grouped by the subsystem they have in other AGORA2 strains.

1. aldehyde dehydrogenase (aminoacetaldehyde, nad[c]) (AACGLYDH), EC 1.2.1.3
   Aminoacetaldehyde + H2O + NAD+ <-> Glycine + 2 H+ + NADH  (cytoplasm)
   Genes: ERR2221369.contigs.RAST.CDS.1823 or ERR2221369.contigs.RAST.CDS.2017 or ERR2221369.contigs.RAST.CDS.2019
   MetaNetX MNXR27865

2. acetaldehyde dehydrogenase (acetylating) (ACALD), EC 1.2.1.10
   Acetaldehyde + CoA + NAD+ <-> Acetyl-CoA + H+ + NADH  (cytoplasm)
   Genes: ERR2221369.contigs.RAST.CDS.1996
   MetaNetX MNXR353

3. Acetyl-CoA:carbon-dioxide ligase (ADP-forming) (ACCOACL), EC 6.4.1.2
   Acetyl-CoA + Carboxybiotin-carboxyl-carrier protein -> Holocarboxylase (biotin covalent bound to Lys residue of apoC) + Malonyl-CoA  (cytoplasm)
   Genes: (ERR2221369.contigs.RAST.CDS.383 or ERR2221369.contigs.RAST.CDS.2816) and ERR2221369.contigs.RAST.CDS.2816
   MetaNetX MNXR48676

4. Pyruvate-flavodoxin oxidoreductase (EC 1.2.7.-) (POR4), EC 1.2.7.1
   Acetyl-CoA + CO2 + Reduced ferredoxin <-> CoA + Oxidized ferredoxin + H+ + Pyruvate  (cytoplasm)
   Genes: ERR2221369.contigs.RAST.CDS.1484
   MetaNetX MNXR84837

5. D-Lactate Dehydrogenase (LDH_D), EC 1.1.1.28
   D-lactate + NAD+ <-> H+ + NADH + Pyruvate  (cytoplasm)
   Genes: ERR2221369.contigs.RAST.CDS.1938
   Rhea 16372; KEGG R00704; MetaNetX MNXR101037

6. phosphotransacetylase (PTAr), EC 2.3.1.8
   Acetyl-CoA + phosphate <-> Acetyl phosphate + CoA  (cytoplasm)
   Genes: ERR2221369.contigs.RAST.CDS.1758
   MetaNetX MNXR4502

7. acetate kinase (ACKr), EC 2.7.2.1
   Acetate + ATP <-> Acetyl phosphate + ADP  (cytoplasm)
   Genes: ERR2221369.contigs.RAST.CDS.988
   MetaNetX MNXR390

8. alcohol dehydrogenase (glycerol) (ALCD19), EC 1.1.1.1
   D-Glyceraldehyde + H+ + NADH <-> Glycerol + NAD+  (cytoplasm)
   Genes: ERR2221369.contigs.RAST.CDS.1996 or ERR2221369.contigs.RAST.CDS.572 or ERR2221369.contigs.RAST.CDS.1968 or ERR2221369.contigs.RAST.CDS.802
   MetaNetX MNXR68334

9. alcohol dehydrogenase (butanol) (ALCD4), EC 1.1.1.-
   butanol + NAD+ <-> Butanal + H+ + NADH  (cytoplasm)
   Genes: (ERR2221369.contigs.RAST.CDS.2867 or ERR2221369.contigs.RAST.CDS.2865) and unknown gene
   MetaNetX MNXR15352

10. Dihydroxyacetone phosphotransferase (DHAPT), EC 2.7.1.121
   glycerone + Phosphoenolpyruvate -> Dihydroxyacetone phosphate + Pyruvate  (cytoplasm)
   Genes: ERR2221369.contigs.RAST.CDS.144
   MetaNetX MNXR1539

11. Methylglyoxal Synthase (MGSA), EC 4.2.3.3
   Dihydroxyacetone phosphate -> methylglyoxal + phosphate  (cytoplasm)
   Genes: ERR2221369.contigs.RAST.CDS.2676
   Rhea 17940; KEGG R01016; MetaNetX MNXR101551

12. Lactoylglutathione Lyase (LGTHL), EC 4.4.1.5
   Reduced glutathione + methylglyoxal -> (R)-S-lactoylglutathionate(1-)  (cytoplasm)
   Genes: ERR2221369.contigs.RAST.CDS.1476
   Rhea 19072; KEGG R02530; MetaNetX MNXR100355

13. Hydroxyacylglutathione Hydrolase (GLYOX), EC 3.1.2.6
   H2O + (R)-S-lactoylglutathionate(1-) -> Reduced glutathione + H+ + D-lactate  (cytoplasm)
   Genes: ERR2221369.contigs.RAST.CDS.917
   Rhea 25248; KEGG R01736; MetaNetX MNXR100353

14. D-Lactate dehydrogenase irreversible (D_LACD), EC 1.1.2.4, 1.1.2.5
   2 Ferricytochrome c + D-lactate -> 2 Ferrocytochrome C + 2 H+ + Pyruvate  (cytoplasm)
   Genes: ERR2221369.contigs.RAST.CDS.1938
   MetaNetX MNXR68632

15. D-lactate dehydrogenase (LDH_D2), EC 1.1.2.4
   D-lactate + Ubiquinone-8 -> Pyruvate + Ubiquinol-8  (cytoplasm)
   Genes: ERR2221369.contigs.RAST.CDS.1938
   MetaNetX MNXR69308

16. L-Lactate dehydrogenase, irreversible (L_LACD)
   2 Ferricytochrome c + L-lactate -> 2 Ferrocytochrome C + 2 H+ + Pyruvate  (cytoplasm)
   Genes: ERR2221369.contigs.RAST.CDS.869 or ERR2221369.contigs.RAST.CDS.851

17. L-Lactate dehydrogenase (ubiquinone) (L_LACD2), EC 1.1.2.3
   L-lactate + Ubiquinone-8 -> Pyruvate + Ubiquinol-8  (cytoplasm)
   Genes: ERR2221369.contigs.RAST.CDS.851 or ERR2221369.contigs.RAST.CDS.869
   MetaNetX MNXR55668

18. L-Lactate dehydrogenase (menaquinone) (L_LACD3), EC 1.1.2.3
   L-lactate + Menaquinone 8 -> Menaquinol 8 + Pyruvate  (cytoplasm)
   Genes: ERR2221369.contigs.RAST.CDS.851 or ERR2221369.contigs.RAST.CDS.869
   MetaNetX MNXR69304

19. Malic Enzyme (NADP) (ME2), EC 1.1.1.40
   L-malate + NADP+ -> CO2 + NADPH + Pyruvate  (cytoplasm)
   Genes: ERR2221369.contigs.RAST.CDS.1952
   Rhea 18256; KEGG R00216; MetaNetX MNXR101443

Genes: ERR2221369.contigs.RAST.CDS.1823, ERR2221369.contigs.RAST.CDS.2017, ERR2221369.contigs.RAST.CDS.2019, ERR2221369.contigs.RAST.CDS.1996, ERR2221369.contigs.RAST.CDS.383, ERR2221369.contigs.RAST.CDS.2816, ERR2221369.contigs.RAST.CDS.988, ERR2221369.contigs.RAST.CDS.572, ERR2221369.contigs.RAST.CDS.1968, ERR2221369.contigs.RAST.CDS.802, ERR2221369.contigs.RAST.CDS.2867, ERR2221369.contigs.RAST.CDS.2865, ERR2221369.contigs.RAST.CDS.144, ERR2221369.contigs.RAST.CDS.1938, ERR2221369.contigs.RAST.CDS.917, ERR2221369.contigs.RAST.CDS.1476, ERR2221369.contigs.RAST.CDS.869, ERR2221369.contigs.RAST.CDS.851, ERR2221369.contigs.RAST.CDS.1952, ERR2221369.contigs.RAST.CDS.2676, ERR2221369.contigs.RAST.CDS.1484, ERR2221369.contigs.RAST.CDS.1758